Organism: Avrilella dinanensis. Proteins placed by automatic annotation (unreviewed entries).

Sub-pathway: thiamine diphosphate from thiamine phosphate
Step 1 of 1: thiamine-phosphate kinase (EC 2.7.4.16). Genes: thiL (CDL10_05275, A0A2M9R590)
  thiamine phosphate + ATP = thiamine diphosphate + ADP [RHEA:15913]

Pathway: thiamine diphosphate biosynthesis (cofactor biosynthesis) in Avrilella dinanensis.
